CMP-3-deoxy-D-manno-octulosonate biosynthesis in Capnocytophaga endodontalis

Class: Nucleotide-sugar biosynthesis. Proteins placed by automatic annotation (unreviewed entries).

Sub-pathway: CMP-3-deoxy-D-manno-octulosonate from 3-deoxy-D-manno-octulosonate and CTP
Step 1 of 1: 3-deoxy-manno-octulosonate cytidylyltransferase (EC 2.7.7.38). Genes: kdsB (CBG49_13150, A0A1Z4BRN9)
  3-deoxy-alpha-D-manno-oct-2-ulosonate + CTP = CMP-3-deoxy-beta-D-manno-octulosonate + diphosphate [RHEA:23448]
